Exopolysaccharide biosynthesis - Mesorhizobium japonicum MAFF 303099
KEGG pathway mlo00543
Organism: Mesorhizobium japonicum MAFF 303099 (Prokaryotes > Bacteria > Alphaproteobacteria > Mesorhizobium)
The steps and any description are KEGG's general ones. This genome's genes are matched to them by orthology.
Class: Metabolism > Glycan biosynthesis and metabolism

Genes
* mlr0175: serine acetyltransferase [K00640; EC 2.3.1.30]
* exopolysaccharide production protein (mll5252): ExoY [K16566]
* glycosyltransferase (mlr5272): ExoA [K16557; EC 2.4.-.-]
* glycosyltransferase (mlr5271): ExoL [K16558; EC 2.-.-.-]
* glycosyltransferase (mlr5273): ExoM [K16556; EC 2.4.-.-]
* glycosyltransferase (mlr5274): ExoO [K16555; EC 2.4.-.-]
* mlr5261: succinoglycan biosynthesis glycosyltransferase; ExoU [K16564; EC 2.4.-.-]
